L-arabinose degradation via L-ribulose in Caldicoprobacter faecalis

Class: Carbohydrate degradation. Proteins placed by automatic annotation (unreviewed entries).

Sub-pathway: D-xylulose 5-phosphate from L-arabinose (bacterial route)
Step 1 of 3: L-arabinose isomerase (EC 5.3.1.4). Genes: araA (SAMN05444406_11535, A0A1I5WBE4)
  beta-L-arabinopyranose = L-ribulose [RHEA:14821]
Step 2 of 3: ribulokinase (EC 2.7.1.16). Genes: araB (SAMN05444406_1337, A0A1I5XZC7)
  L-ribulose + ATP = L-ribulose 5-phosphate + ADP + H(+) [RHEA:22072]
  D-ribulose + ATP = D-ribulose 5-phosphate + ADP + H(+) [RHEA:17601]
